Toluene degradation - Phytobacter diazotrophicus
KEGG pathway pdz00623
Organism: Phytobacter diazotrophicus (Prokaryotes > Bacteria > Enterobacteria > Phytobacter)
Genes are placed on KEGG's reference pathway by orthology. The organism may not use every step.
Class: Metabolism > Xenobiotics biodegradation and metabolism

[Reactions]
- 3-Chloro-2-methyldienelactone => 3-Chloro-2-methylmaleylacetate. 3-Chloro-2-methyldienelactone + H2O <=> 3-Chloro-2-methylmaleylacetate (R09220, EC 3.1.1.45). Catalysed by carboxymethylenebutenolidase: HHA33_01025.
- 2-Chloro-5-methyl-cis-dienelactone => 2-Chloro-5-methylmaleylacetate. 2-Chloro-5-methyl-cis-dienelactone + H2O <=> 2-Chloro-5-methylmaleylacetate (R09222, EC 3.1.1.45). Catalysed by carboxymethylenebutenolidase: HHA33_01025.
